Organism: Siminovitchia fortis XLM16, genome GCF_030123425.1 (Bacilli); 6 of 11 orthologous groups of one pathway present.

- ThiD, Hydroxymethylpyrimidine/phosphomethylpyrimidine kinase (COG0351; EC 2.7.1.49;EC 2.7.4.7): QNH23_RS07275 (WP_120073620.1, 264 aa), QNH23_RS17535 (WP_120071666.1, 271 aa), QNH23_RS18600 (WP_120072267.1, 276 aa)
- ThiS, Sulfur carrier protein ThiS (COG2104): QNH23_RS17210 (WP_120074256.1, 66 aa)
- ThiE, Thiamine monophosphate synthase (COG0352; EC 2.5.1.3): QNH23_RS07270 (WP_120073623.1, 208 aa), QNH23_RS17205 (WP_164876364.1, 214 aa)
- ThiI, Adenylyl- and sulfurtransferase ThiI (COG0301; EC 2.8.1.4): QNH23_RS02560 (WP_120074199.1, 403 aa)
- ThiG, Thiazole synthase ThiGH, ThiG subunit (COG2022; EC 2.8.1.10): QNH23_RS17215 (WP_120074258.1, 257 aa)
- ThiN, Thiamine pyrophosphokinase (COG1564; EC 2.7.6.2): QNH23_RS08240 (WP_120069564.1, 217 aa)
Not found in this genome: ThiC (COG0422), ThiH (COG1060), ThiL (COG0611), ThiM (COG2145), ThiR (COG1992)

Pathway or system: Thiamine biosynthesis.
